# Protein modification > methylation > protein-S-isoprenylcysteine O-carboxy-methyltransferase

Organism: Amborella trichopoda
Source: MapMan bin assignment (PLAZA 5.0)

Genes assigned to this bin (1):
- ATR0580G192

Identifier: 18.10.4
Parent bin: Protein modification > methylation
